Organism: Pedobacter soli. Proteins placed by automatic annotation (unreviewed entries).

Member: 6-carboxytetrahydropterin synthase (EC 4.1.2.50). Genes: SAMN04488024_103479 (A0A1G6QWN4)
  7,8-dihydroneopterin 3'-triphosphate + H2O = 6-carboxy-5,6,7,8-tetrahydropterin + triphosphate + acetaldehyde + 2 H(+) [RHEA:27966]
Member: 7-carboxy-7-deazaguanine synthase (EC 4.3.99.3). Genes: queE (SAMN04488024_101189, A0A1G6IN98)
  6-carboxy-5,6,7,8-tetrahydropterin + H(+) = 7-carboxy-7-carbaguanine + NH4(+) [RHEA:27974]

Pathway: 7-cyano-7-deazaguanine biosynthesis (purine metabolism) in Pedobacter soli.
